N-acetylneuraminate metabolism in Streptomyces typhae

Class: Amino-sugar metabolism. Proteins placed by automatic annotation (unreviewed entries).

Member: N-acylneuraminate cytidylyltransferase (EC 2.7.7.43). Genes: GPA10_01830 (A0A6L6WPA0)
  an N-acylneuraminate + CTP = a CMP-N-acyl-beta-neuraminate + diphosphate [RHEA:11344]
